Methylglyoxal degradation in Allocoleopsis franciscana PCC 7113

Class: Secondary metabolite metabolism. Proteins placed by automatic annotation (unreviewed entries).

Sub-pathway: (R)-lactate from methylglyoxal
Step 1 of 2: lactoylglutathione lyase (EC 4.4.1.5). Genes: Mic7113_2276 (K9WF17)
  (R)-S-lactoylglutathione = methylglyoxal + glutathione [RHEA:19069]
Step 2 of 2: hydroxyacylglutathione hydrolase (EC 3.1.2.6). Genes: gloB (Mic7113_6191, K9WNL7)
  an S-(2-hydroxyacyl)glutathione + H2O = a 2-hydroxy carboxylate + glutathione + H(+) [RHEA:21864]
